DUMP biosynthesis in Parahaliea aestuarii

Class: Pyrimidine metabolism. Proteins placed by automatic annotation (unreviewed entries).

Sub-pathway: dUMP from dCTP (dUTP route)
Step 1 of 2: dCTP deaminase (EC 3.5.4.13). Genes: dcd (FVW59_17350, A0A5C8ZQ46)
  dCTP + H2O + H(+) = dUTP + NH4(+) [RHEA:22680]
